MapMan bin: Cell wall organisation > cutin and suberin
Species: Avicennia marina
Database: MapMan bin assignment (PLAZA 5.0)
Identifier: 21.9
Parent bin: Cell wall organisation
Child terms with annotated genes: Cell wall organisation > cutin and suberin > cuticular lipid formation (39); Cell wall organisation > cutin and suberin > alkyl-hydrocinnamate biosynthesis (1); Cell wall organisation > cutin and suberin > biosynthesis regulation (9); Cell wall organisation > cutin and suberin > export (8); Cell wall organisation > cutin and suberin > cutin polyester biosynthesis (13)

Cell wall organisation > cutin and suberin > cuticular lipid formation (39):
- MSTRG.13846
- MSTRG.19731
- MSTRG.10752
- MSTRG.2301
- MSTRG.20840
- MSTRG.4657
- MSTRG.26802
- MSTRG.8660
- MSTRG.19673
- MSTRG.20654
- MSTRG.17712
- MSTRG.17099
- MSTRG.10985
- MSTRG.9498
- MSTRG.17275
- MSTRG.28225
- MSTRG.18002
- MSTRG.40
- MSTRG.20652
- MSTRG.24619
- MSTRG.11216
- MSTRG.18853
- MSTRG.18554
- MSTRG.10227
- MSTRG.18746
- MSTRG.8536
- MSTRG.28281
- MSTRG.414
- MSTRG.18852
- MSTRG.4849
- MSTRG.19021
- MSTRG.6252
- MSTRG.8624
- MSTRG.21049
- MSTRG.26206
- MSTRG.17370
- MSTRG.6178
- MSTRG.26999
- MSTRG.13684

Cell wall organisation > cutin and suberin > alkyl-hydrocinnamate biosynthesis (1):
- MSTRG.22894

Cell wall organisation > cutin and suberin > biosynthesis regulation (9):
- MSTRG.10678
- MSTRG.11133
- MSTRG.11621
- MSTRG.22734
- MSTRG.24593
- MSTRG.26003
- MSTRG.468
- MSTRG.4711
- MSTRG.8041

Cell wall organisation > cutin and suberin > export (8):
MSTRG.10627, MSTRG.11571, MSTRG.12461, MSTRG.17602, MSTRG.18442, MSTRG.21364, MSTRG.23220, MSTRG.8008

Cell wall organisation > cutin and suberin > cutin polyester biosynthesis (13):
MSTRG.12216, MSTRG.17534, MSTRG.2024, MSTRG.21444, MSTRG.24874, MSTRG.26207, MSTRG.27098, MSTRG.27428, MSTRG.8106, MSTRG.8174, MSTRG.9016, MSTRG.9220, MSTRG.9221
